A KEGG organism pathway
Organism: Salinirubellus salinus (Prokaryotes > Archaea > Methanobacteriota > Salinirubellus)
Genes are placed on KEGG's reference pathway by orthology. The organism may not use every step.

Reactions:
Benzoyl phosphate => Benzoate. Benzoyl phosphate + H2O <=> Benzoate + Orthophosphate (R01421, EC 3.6.1.7). Catalysed by acylphosphatase: N0B31_06890.
Benzonitrile => Benzoate. Benzonitrile + 2 H2O <=> Benzoate + Ammonia (R05591, EC 3.5.5.1). Catalysed by nitrilase: N0B31_04295.
Benzamide => Benzoate. Benzamide + H2O <=> Benzoate + Ammonia (R05590, EC 3.5.1.4). Catalysed by amidase: N0B31_20385.

Other genes on the map:
N0B31_20345: enoyl-CoA hydratase-related protein [K18383; EC 4.1.2.61]

Name of this pathway: Aminobenzoate degradation - Salinirubellus salinus
KEGG pathway ssai00627
Class: Metabolism > Xenobiotics biodegradation and metabolism
